Dimethylallyl diphosphate biosynthesis in Arthrobacter nitrophenolicus

Class: Isoprenoid biosynthesis. Proteins placed by automatic annotation (unreviewed entries).

Sub-pathway: dimethylallyl diphosphate from (2E)-4-hydroxy-3-methylbutenyl diphosphate
Step 1 of 1: 4-hydroxy-3-methylbut-2-enyl diphosphate reductase (EC 1.17.7.4). Genes: ispH (G205_05621, L8TRI5)
  isopentenyl diphosphate + 2 oxidized [2Fe-2S]-[ferredoxin] + H2O = (2E)-4-hydroxy-3-methylbut-2-enyl diphosphate + 2 reduced [2Fe-2S]-[ferredoxin] + 2 H(+) [RHEA:24488]
  dimethylallyl diphosphate + 2 oxidized [2Fe-2S]-[ferredoxin] + H2O = (2E)-4-hydroxy-3-methylbut-2-enyl diphosphate + 2 reduced [2Fe-2S]-[ferredoxin] + 2 H(+) [RHEA:24825]
